TRNA-queuosine biosynthesis in Proteus vulgaris

Class: tRNA modification. Proteins placed by automatic annotation (unreviewed entries).

Member: preQ1 synthase (EC 1.7.1.13). Genes: queF (GTH24_16200, A0A6G6SLC7)
  7-aminomethyl-7-carbaguanine + 2 NADP(+) = 7-cyano-7-carbaguanine + 2 NADPH + 3 H(+) [RHEA:13409]
Member: tRNA-guanosine(34) preQ1 transglycosylase (EC 2.4.2.29). Genes: tgt (GTH24_03360, A0A6G6SEY0)
  7-aminomethyl-7-carbaguanine + guanosine(34) in tRNA = 7-aminomethyl-7-carbaguanosine(34) in tRNA + guanine [RHEA:24104]
Member: S-adenosylmethionine:tRNA ribosyltransferase-isomerase (EC 2.4.99.17). Genes: queA (GTH24_03355, A0A6G6SGX2)
  7-aminomethyl-7-carbaguanosine(34) in tRNA + S-adenosyl-L-methionine = epoxyqueuosine(34) in tRNA + adenine + L-methionine + 2 H(+) [RHEA:32155]
Member: epoxyqueuosine reductase (EC 1.17.99.6). Genes: queG (GTH24_01195, A0A6G6SD03), queH (GTH24_18200, A0A6G6SLV2)
  epoxyqueuosine(34) in tRNA + AH2 = queuosine(34) in tRNA + A + H2O [RHEA:32159]
